A KEGG organism pathway
Organism: Gilvimarinus sp. DA14 (Prokaryotes > Bacteria > other Gammaproteobacteria > Gilvimarinus)
Derived from the reference map by orthology, which does not show that the pathway is active here.

[Reaction sequence 1]
1) L-Serine <=> O-Acetyl-L-serine. L-Serine + Acetyl-CoA <=> O-Acetyl-L-serine + CoA (R00586, EC 2.3.1.30). Catalysed by serine O-acetyltransferase: cysE (NHM04_12870), cysE (NHM04_16085).
2) O-Acetyl-L-serine + Hydrogen sulfide => L-Cysteine. O-Acetyl-L-serine + Hydrogen sulfide <=> L-Cysteine + Acetate (R00897, EC 2.5.1.47). Catalysed by cysteine synthase: cysK (NHM04_00910).

[Reaction sequence 2 (genes listed for only part of it)]
1) L-Aspartate => 4-Phospho-L-aspartate. ATP + L-Aspartate <=> ADP + 4-Phospho-L-aspartate (R00480, EC 2.7.2.4). Catalysed by aspartate kinase: NHM04_01190, NHM04_01615, NHM04_12825.
2) 4-Phospho-L-aspartate => L-Aspartate 4-semialdehyde. L-Aspartate 4-semialdehyde + Orthophosphate + NADP+ <=> 4-Phospho-L-aspartate + NADPH + H+ (R02291, EC 1.2.1.11). Catalysed by aspartate-semialdehyde dehydrogenase: asd (NHM04_04090).
3) L-Aspartate 4-semialdehyde <=> L-Homoserine. L-Homoserine + NAD+ <=> L-Aspartate 4-semialdehyde + NADH + H+ (R01773, EC 1.1.1.3). Catalysed by homoserine dehydrogenase: NHM04_04830. Alternatively: L-Homoserine + NADP+ <=> L-Aspartate 4-semialdehyde + NADPH + H+ (R01775, EC 1.1.1.3). Catalysed by homoserine dehydrogenase: NHM04_04830.
4) L-Homoserine <=> O-Succinyl-L-homoserine. Succinyl-CoA + L-Homoserine <=> CoA + O-Succinyl-L-homoserine (R01777, EC 2.3.1.46). Catalysed by homoserine O-acetyltransferase/O-succinyltransferase: NHM04_12365.
5) O-Succinyl-L-homoserine => L-Cystathionine. Reaction R03260. No gene is listed for this step.
6) From the product of step 3: L-Homoserine => O-Phospho-L-homoserine. Reaction R01771. No gene is listed for this step.
7) O-Phospho-L-homoserine => L-Cystathionine. Reaction R13363. No gene is listed for this step.
8) L-Cystathionine => L-Homocysteine. Reaction R01286. No gene is listed for this step.
9) L-Homocysteine => L-Methionine. 5-Methyltetrahydrofolate + L-Homocysteine <=> Tetrahydrofolate + L-Methionine (R00946, EC 2.1.1.13). Catalysed by 5-methyltetrahydrofolate--homocysteine methyltransferase: metH (NHM04_01220). Alternatively: 5-Methyltetrahydropteroyltri-L-glutamate + L-Homocysteine <=> Tetrahydropteroyltri-L-glutamate + L-Methionine (R04405, EC 2.1.1.14). Catalysed by 5-methyltetrahydropteroyltriglutamate--homocysteine methyltransferase: NHM04_10550.

[Reaction sequence 3 (genes listed for only part of it)]
1) L-Methionine => S-Adenosyl-L-methionine. Orthophosphate + Diphosphate + S-Adenosyl-L-methionine <=> ATP + L-Methionine + H2O (R00177, EC 2.5.1.6). Catalysed by S-adenosylmethionine synthetase: metK (NHM04_09335).
2) S-Adenosyl-L-methionine => S-Adenosyl-L-homocysteine. Reaction R04858. No gene is listed for this step.
3) S-Adenosyl-L-homocysteine => L-Homocysteine. S-Adenosyl-L-homocysteine + H2O <=> Adenosine + L-Homocysteine (R00192, EC 3.13.2.1). Catalysed by adenosylhomocysteinase: ahcY (NHM04_09345).
4) L-Serine + L-Homocysteine => L-Cystathionine. Reaction R01290. No gene is listed for this step.

[Further reactions]
* 5'-Methylthioadenosine => S-Methyl-5-thio-D-ribose 1-phosphate. 5'-Methylthioadenosine + Orthophosphate <=> Adenine + S-Methyl-5-thio-D-ribose 1-phosphate (R01402, EC 2.4.2.28). Catalysed by purine-nucleoside/S-methyl-5'-thioadenosine phosphorylase / adenosine deaminase: pgeF (NHM04_08130).
* 5'-Methylthioadenosine => 5'-S-Methyl-5'-thioinosine. 5'-Methylthioadenosine + H2O <=> 5'-S-Methyl-5'-thioinosine + Ammonia (R09660, EC 3.5.4.31). Catalysed by 5-methylthioadenosine/S-adenosylhomocysteine deaminase: NHM04_02895.
* S-Inosyl-L-homocysteine => S-Adenosyl-L-homocysteine. S-Adenosyl-L-homocysteine + H2O <=> S-Inosyl-L-homocysteine + Ammonia (R00193, EC 3.5.4.28). Catalysed by 5-methylthioadenosine/S-adenosylhomocysteine deaminase: NHM04_02895.
* L-Homoserine => O-Acetyl-L-homoserine. Acetyl-CoA + L-Homoserine <=> CoA + O-Acetyl-L-homoserine (R01776, EC 2.3.1.31). Catalysed by homoserine O-acetyltransferase/O-succinyltransferase: NHM04_12365.
* 2-Oxobutanoate <=> (S)-2-Aminobutanoate. (S)-2-Aminobutanoate + 2-Oxoglutarate <=> 2-Oxobutanoate + L-Glutamate (R10991, EC 2.6.1.42). Catalysed by branched-chain amino acid aminotransferase: NHM04_07775.
* (S)-2-Aminobutanoate => gamma-L-Glutamyl-L-2-aminobutyrate. ATP + L-Glutamate + (S)-2-Aminobutanoate <=> ADP + Orthophosphate + gamma-L-Glutamyl-L-2-aminobutyrate (R10993, EC 6.3.2.2). Catalysed by glutamate---cysteine ligase: gshA (NHM04_10325).
* gamma-L-Glutamyl-L-2-aminobutyrate => Ophthalmate. ATP + gamma-L-Glutamyl-L-2-aminobutyrate + Glycine <=> ADP + Orthophosphate + Ophthalmate (R10994, EC 6.3.2.3). Catalysed by glutathione synthase: gshB (NHM04_12480).
* O-Succinyl-L-homoserine => L-Homocysteine. O-Succinyl-L-homoserine + Hydrogen sulfide <=> L-Homocysteine + Succinate (R01288, EC 2.5.1.-). Catalysed by O-succinylhomoserine sulfhydrylase: NHM04_04035.
* 3-Sulfino-L-alanine => 3-Sulfinylpyruvate. 3-Sulfino-L-alanine + 2-Oxoglutarate <=> 3-Sulfinylpyruvate + L-Glutamate (R02619, EC 2.6.1.1). Catalysed by aspartate aminotransferase: NHM04_15245.
* Mercaptopyruvate => Pyruvate. Mercaptopyruvate + Thioredoxin <=> Hydrogen sulfide + Pyruvate + Thioredoxin disulfide (R03105, EC 2.8.1.2). Catalysed by thiosulfate/3-mercaptopyruvate sulfurtransferase: NHM04_07540.
* L-Cysteine <=> Mercaptopyruvate. L-Cysteine + 2-Oxoglutarate <=> Mercaptopyruvate + Glutamate (R00896, EC 2.6.1.1). Catalysed by aspartate aminotransferase: NHM04_15245.
* L-Cysteate <=> 3-Sulfopyruvate. L-Cysteate + 2-Oxoglutarate <=> 3-Sulfopyruvate + L-Glutamate (R02433, EC 2.6.1.1). Catalysed by aspartate aminotransferase: NHM04_15245.
* D-Cysteine => Pyruvate. D-Cysteine + H2O <=> Hydrogen sulfide + Ammonia + Pyruvate (R01874, EC 4.4.1.15). Catalysed by D-cysteine desulfhydrase: NHM04_01705, NHM04_02650.
* O-Phospho-L-serine <=> 3-Phosphonooxypyruvate. O-Phospho-L-serine + 2-Oxoglutarate <=> 3-Phosphonooxypyruvate + L-Glutamate (R04173, EC 2.6.1.52). Catalysed by phosphoserine aminotransferase: NHM04_17025.
* 3-Phosphonooxypyruvate <=> 3-Phospho-D-glycerate. 3-Phospho-D-glycerate + NAD+ <=> 3-Phosphonooxypyruvate + NADH + H+ (R01513, EC 1.1.1.95). Catalysed by D-3-phosphoglycerate dehydrogenase / 2-oxoglutarate reductase: serA (NHM04_09710), NHM04_17030.
* O-Phospho-L-serine => L-Cysteine. O-Phospho-L-serine + Hydrogen sulfide <=> L-Cysteine + Orthophosphate (R07274, EC 2.5.1.47). Catalysed by cysteine synthase: cysK.
* O-Acetyl-L-serine => S-Sulfo-L-cysteine. O-Acetyl-L-serine + Thiosulfate <=> S-Sulfo-L-cysteine + Acetate (R03132, EC 2.5.1.144). Catalysed by S-sulfo-L-cysteine synthase (O-acetyl-L-serine-dependent): cysM (NHM04_04370).
* (2R)-3-Sulfolactate <=> 3-Sulfopyruvate. (2R)-3-Sulfolactate + NAD+ <=> 3-Sulfopyruvate + NADH + H+ (R07136, EC 1.1.1.37). Catalysed by malate dehydrogenase: NHM04_17140.

[Compounds on the reference map, across all species]
S-Adenosyl-L-methionine; S-Adenosyl-L-homocysteine; Pyruvate; L-Alanine; L-Aspartate; Glutathione; Sulfate; L-Serine; L-Methionine; Sulfite; L-Cysteine; 2-Oxobutanoate; L-Homocysteine; 5'-Methylthioadenosine; 3-Phospho-D-glycerate; L-Homoserine; Hydrogen sulfide; Methanethiol; L-Aspartate 4-semialdehyde; L-Cystine; L-Cysteate; 3-Sulfino-L-alanine; D-Cysteine; Mercaptopyruvate; O-Acetyl-L-serine; O-Phospho-L-serine; O-Acetyl-L-homoserine; O-Succinyl-L-homoserine; S-Adenosylmethioninamine; 4-Methylthio-2-oxobutanoic acid; 1-Aminocyclopropane-1-carboxylate; L-Homocystine; Thiocysteine; Dehydroalanine; L-Cystathionine; (S)-2-Aminobutanoate; L-Methionine S-oxide; 4-Phospho-L-aspartate; 5-Methylthio-D-ribose; N-Formylmethionine; 3-Phosphonooxypyruvate; S-Inosyl-L-homocysteine; S-Ribosyl-L-homocysteine; S-Methyl-5-thio-D-ribose 1-phosphate; S-Methyl-5-thio-D-ribulose 1-phosphate; Nicotianamine; Aminoacyl-L-methionine; S-Glutathionyl-L-cysteine; 3-Sulfinylpyruvate; 3-Sulfopyruvate; 3-Mercaptolactate; S-Sulfo-L-cysteine; Ethylene; 3-(Methylthio)propanoate; Sulfur dioxide; 1-Deoxy-D-xylulose 5-phosphate; HSO3-; (S)-3-Sulfolactate; (2R)-3-Sulfolactate; 1,2-Dihydroxy-5-(methylthio)pent-1-en-3-one; 2,3-Diketo-5-methylthiopentyl-1-phosphate; 2-Hydroxy-3-keto-5-methylthiopentenyl-1-phosphate; N-Acyl-L-homoserine lactone; 5'-S-Methyl-5'-thioinosine; gamma-L-Glutamyl-L-2-aminobutyrate; Ophthalmate; S-Methyl-1-thio-D-xylulose 5-phosphate

The pathway described above: Cysteine and methionine metabolism - Gilvimarinus sp. DA14
KEGG pathway gil00270
Class: Metabolism > Amino acid metabolism

Cysteine and methionine are sulfur-containing amino acids. Cysteine is synthesized from serine through different pathways in different organism groups. In bacteria and plants, cysteine is converted from serine (via acetylserine) by transfer of hydrogen sulfide. In animals, methionine-derived homocysteine is used as sulfur source and its condensation product with serine (cystathionine) is converted to cysteine. Cysteine is metabolized to pyruvate in multiple routes. Methionine is an essential amino acid, which animals cannot synthesize. In bacteria and plants, methionine is synthesized from aspartate. S-Adenosylmethionine (SAM), synthesized from methionine and ATP, is a methyl group donor in many important transfer reactions including DNA methylation for regulation of gene expression. SAM may also be used to regenerate methionine in the methionine salvage pathway.

[Modules complete in this genome]
* Cysteine biosynthesis, serine => cysteine (M00021)

[Related pathways]
* Glycolysis / Gluconeogenesis; Alanine, aspartate and glutamate metabolism; Glycine, serine and threonine metabolism; Valine, leucine and isoleucine biosynthesis; Taurine and hypotaurine metabolism; Glutathione metabolism; Pyruvate metabolism; Propanoate metabolism; Pantothenate and CoA biosynthesis; Terpenoid backbone biosynthesis; Sulfur metabolism
